Organism: Aquirufa nivalisilvae HME7025, genome GCF_003143535.1 (Bacteroidota); 6 of 16 orthologous groups of one pathway present.

- RpoA, DNA-directed RNA polymerase, alpha subunit/40 kD subunit (COG0202): HME7025_RS12060 (WP_109324395.1, 329 aa)
- RpoB, DNA-directed RNA polymerase, beta subunit/140 kD subunit (COG0085): HME7025_RS01500 (WP_109324898.1, 1291 aa)
- RpoC, DNA-directed RNA polymerase, beta' subunit/160 kD subunit (COG0086): HME7025_RS01495 (WP_109321946.1, 1442 aa)
- RpoD, DNA-directed RNA polymerase, sigma subunit (sigma70/sigma32) (COG0568): HME7025_RS08045 (WP_109323139.1, 287 aa)
- RpoE, DNA-directed RNA polymerase specialized sigma subunit, sigma24 family (COG1595): HME7025_RS01655 (WP_109321968.1, 182 aa), HME7025_RS06730 (WP_109322898.1, 189 aa), HME7025_RS10925 (WP_109323951.1, 167 aa), HME7025_RS10995 (WP_109323966.1, 199 aa), HME7025_RS11815 (WP_109325439.1, 202 aa)
- RpoN, DNA-directed RNA polymerase specialized sigma subunit, sigma54 homolog (COG1508): HME7025_RS09165 (WP_109323344.1, 479 aa)
Not found in this genome: RpoE (COG3343), RpoEps (COG5503), RpoF (COG1460), RpoZ (COG1758), FliA (COG1191), RPB5 (COG2012), RPB7 (COG1095), RPB9 (COG1594), RPB11 (COG1761), RPC10 (COG1996)

Pathway or system: RNA polymerase.
